One subsystem of Path2Models BMID000000142644, a genome-scale metabolic model of Cycloclasticus sp. (strain P1): 12 reactions and 10 genes.
The model assigns no subsystems; reactions are grouped by the KEGG pathway of their KEGG reaction, so a group may be only a fragment of its pathway. Arrows are two-way because the pipeline did not curate directions.

reaction | equation | compartment | EC | gene rule | PMID
O3-acetyl-L-serine:hydrogen-sulfide 2-amino-2-carboxyethyltransferase | acetate + L-cysteine zwitterion <=> O-acetyl-L-serine zwitterion + hydrogen sulfide | intracellular | 2.5.1.47, 2.5.1.49, 2.5.1.65, 4.2.99.8 | Q91_0828 or Q91_1615 | -
acetyl-CoA:L-serine O-acetyltransferase | CoA + O-acetyl-L-serine zwitterion <=> acetyl-CoA(4-) + L-serine | intracellular | 2.3.1.30 | Q91_1261 | -
O4-succinyl-L-homoserine:hydrogen sulfide S-(3-amino-3-carboxypropyl)transferase | O-succinyl-L-homoserinate(1-) + hydrogen sulfide <=> homocysteine zwitterion + succinate(2-) | intracellular | 2.5.1.-, 2.5.1.48, 4.2.99.9 | Q91_1089 | -
hydrogen-sulfide:NADP+ oxidoreductase | 3 H2O + 3 NADP(+) + hydrogen sulfide <=> 3 H(+) + 3 NADPH + HSO(3)(-) | intracellular | 1.8.1.2, 1.8.2.2 | Q91_0042 | -
adenosine 3',5'-bisphosphate,sulfite:oxidized-thioredoxin oxidoreductase (3'-phosphoadenosine-5'-phosphosulfate -forming) | H(+) + thioredoxin disulfide + adenosine 3',5'-bisphosphate + HSO(3)(-) <=> thioredoxin + 3'-phosphoadenosine-5'-phosphosulfate | intracellular | 1.8.4.8 | Q91_1686 | -
ATP:adenylylsulfate 3'-phosphotransferase | H(+) + 3'-phosphoadenosine-5'-phosphosulfate + ADP <=> adenosine 5'-phosphosulfate + ATP | intracellular | 2.7.1.25 | Q91_1988 or Q91_1987 | -
ATP:sulfate adenylyltransferase | H(+) + ATP + sulfate <=> diphosphate(3-) + adenosine 5'-phosphosulfate | intracellular | 2.7.7.4 | Q91_1990 or Q91_1991 | -
3'-Phospho-5'-adenylyl sulfate 3'-phosphohydrolase | H2O + 3'-phosphoadenosine-5'-phosphosulfate <=> adenosine 5'-phosphosulfate + phosphate | intracellular | 3.1.3.7 | Q91_1987 or Q91_1988 | -
ADP:sulfate adenylyltransferase | H(+) + sulfate + ADP <=> adenosine 5'-phosphosulfate + phosphate | intracellular | 2.7.7.5 | Q91_1990 or Q91_1991 | -
Adenylylsulfate sulfohydrolase | H2O + adenosine 5'-phosphosulfate <=> 2 H(+) + AMP + sulfate | intracellular | 3.6.2.1 | Q91_1990 or Q91_1991 | -
Hydrogen-sulfide:ferredoxin oxidoreductase | 8 H(+) + 3 reduced ferredoxin + HSO(3)(-) <=> 3 oxidized ferredoxin + 3 H2O + hydrogen sulfide | intracellular | 1.8.7.1 | Q91_0042 | -
hydrogen-sulfide:acceptor oxidoreductase | 3 H2O + hydrogen sulfide + an oxidized electron acceptor <=> 6 H(+) + AH2 + HSO(3)(-) | intracellular | 1.8.99.1 | Q91_0042 | -

Subsystem: Sulfur metabolism